Cobalamine/B12 biosynthesis in Paucibacter KCTC 42545

Genome GCF_001477625.1 (Betaproteobacteria); 11 of 24 orthologous groups present.

- CysG, Uroporphyrinogen-III C-methyltransferase (COG0007; EC 2.1.1.107): AT984_RS08225 (WP_082679878.1, 301 aa), AT984_RS13730 (WP_058720573.1, 264 aa), AT984_RS19660 (WP_058721546.1, 266 aa)
  uroporphyrinogen III + 2 S-adenosyl-L-methionine = precorrin-2 + 2 S-adenosyl-L-homocysteine + H(+)
- CobL, Precorrin-6B methylase 2 (COG2242; EC 2.1.1.132): AT984_RS16060 (WP_058720963.1, 203 aa)
  precorrin-6B + 2 S-adenosyl-L-methionine = precorrin-8X + 2 S-adenosyl-L-homocysteine + CO2 + 3 H(+)
- CobB, Cobyrinic acid a,c-diamide synthase (COG1797; EC 6.3.5.9;EC6.3.5.11): AT984_RS01605 (WP_058718613.1, 438 aa)
  hydrogenobyrinate + 2 L-glutamine + 2 ATP + 2 H2O = hydrogenobyrinate a,c-diamide + 2 L-glutamate + 2 ADP + 2 phosphate + 2 H(+); cob(II)yrinate + 2 L-glutamine + 2 ATP + 2 H2O = cob(II)yrinate a,c diamide + 2 L-glutamate + 2 ADP + 2 phosphate + 2 H(+)
- BtuR, ATP:corrinoid adenosyltransferase (COG2109; EC 2.5.1.17): AT984_RS01600 (WP_058718612.1, 189 aa)
  (1) 2 cob(II)alamin + reduced [electron-transfer flavoprotein] + 2 ATP = 2 adenosylcob(III)alamin + 2 triphosphate + oxidized [electron-transfer flavoprotein] + 3 H(+). (2) 2 cob(II)yrinate a,c diamide + reduced [electron-transfer flavoprotein] + 2 ATP = 2 adenosylcob(III)yrinate a,c-diamide + 2 triphosphate + oxidized [electron-transfer flavoprotein] + 3 H(+)
- PduO, Cob(II)alamin adenosyltransferase (COG2096; EC 2.5.1.17): AT984_RS18530 (WP_058721366.1, 199 aa)
  (1) 2 cob(II)alamin + reduced [electron-transfer flavoprotein] + 2 ATP = 2 adenosylcob(III)alamin + 2 triphosphate + oxidized [electron-transfer flavoprotein] + 3 H(+). (2) 2 cob(II)yrinate a,c diamide + reduced [electron-transfer flavoprotein] + 2 ATP = 2 adenosylcob(III)yrinate a,c-diamide + 2 triphosphate + oxidized [electron-transfer flavoprotein] + 3 H(+)
- CobQ, Cobyric acid synthase (COG1492; EC 6.3.5.10): AT984_RS01585 (WP_058718609.1, 489 aa)
  adenosylcob(III)yrinate a,c-diamide + 4 L-glutamine + 4 ATP + 4 H2O = adenosylcob(III)yrate + 4 L-glutamate + 4 ADP + 4 phosphate + 4 H(+)
- CbiB, Cobalamin biosynthesis protein CobD/CbiB (COG1270; EC 6.3.1.10): AT984_RS01595 (WP_082680275.1, 310 aa), AT984_RS10165 (WP_058719999.1, 329 aa)
  (1) (R)-1-aminopropan-2-yl phosphate + adenosylcob(III)yrate + ATP = adenosylcob(III)inamide phosphate + ADP + phosphate + H(+). (2) (R)-1-aminopropan-2-ol + adenosylcob(III)yrate + ATP = adenosylcob(III)inamide + ADP + phosphate + H(+)
- CobU, Adenosyl cobinamide kinase/adenosyl cobinamide phosphate guanylyltransferase (COG2087; EC 2.7.7.62;EC 2.7.1.156): AT984_RS01625 (WP_058718615.1, 193 aa)
  adenosylcob(III)inamide phosphate + GTP + H(+) = adenosylcob(III)inamide-GDP + diphosphate; (1) adenosylcob(III)inamide + GTP = adenosylcob(III)inamide phosphate + GDP + H(+). (2) adenosylcob(III)inamide + ATP = adenosylcob(III)inamide phosphate + ADP + H(+)
- CobS, Cobalamin synthase CobS (adenosylcobinamide-GDP ribazoletransferase) (COG0368; EC 2.7.8.26): AT984_RS01570 (WP_058718607.1, 266 aa)
  (1) alpha-ribazole + adenosylcob(III)inamide-GDP = adenosylcob(III)alamin + GMP + H(+). (2) alpha-ribazole 5'-phosphate + adenosylcob(III)inamide-GDP = adenosylcob(III)alamin 5'-phosphate + GMP + H(+)
- SirB, Sirohydrochlorin ferrochelatase (COG2138; EC 4.99.1.3): AT984_RS06825 (WP_058719448.1, 132 aa)
  (1) Co-sirohydrochlorin + 2 H(+) = sirohydrochlorin + Co(2+). (2) Co-precorrin-2 + 3 H(+) = precorrin-2 + Co(2+)
- CobT, NaMN:DMB phosphoribosyltransferase (COG2038; EC 2.4.2.21): AT984_RS01575 (WP_058722010.1, 347 aa), AT984_RS15050 (WP_058720794.1, 362 aa)
  5,6-dimethylbenzimidazole + nicotinate beta-D-ribonucleotide = alpha-ribazole 5'-phosphate + nicotinate + H(+)
Not found in this genome: CobF (COG2243), CobJ (COG1010), CobM (COG2875), CobK (COG2099), CobL (COG2241), CobH (COG2082), CobN (COG1429), CobT2 (COG4547), CobY (COG2266), CbiK (COG4822), CbiG (COG2073), CbiD (COG1903), CbiZ (COG1865)
